EIF5A hypusination in Regulus satrapa

Class: Protein modification. Proteins placed by automatic annotation (unreviewed entries).

Member: deoxyhypusine monooxygenase (EC 1.14.99.29). Genes: Dohh (REGSAT_R12526, A0A7K4XYK4)
  [eIF5A protein]-deoxyhypusine + AH2 + O2 = [eIF5A protein]-hypusine + A + H2O [RHEA:14101]
